NAD(+) biosynthesis in Lacibacter luteus

Class: Cofactor biosynthesis. Proteins placed by automatic annotation (unreviewed entries).

Sub-pathway: iminoaspartate from L-aspartate (oxidase route)
Step 1 of 1: L-aspartate oxidase (EC 1.4.3.16). Genes: nadB (ESA94_12155, A0A4Q1CIB8)
  L-aspartate + O2 = iminosuccinate + H2O2 [RHEA:25876]

Sub-pathway: quinolinate from L-kynurenine
Step 2 of 3: kynureninase (EC 3.7.1.3). Genes: kynU (ESA94_04635, A0A4V1M818)
  L-kynurenine + H2O = anthranilate + L-alanine + H(+) [RHEA:16813]
  3-hydroxy-L-kynurenine + H2O = 3-hydroxyanthranilate + L-alanine + H(+) [RHEA:25143]

Sub-pathway: quinolinate from iminoaspartate
Step 1 of 1: quinolinate synthase (EC 2.5.1.72). Genes: nadA (ESA94_09665, A0A4Q1CJ93)
  iminosuccinate + dihydroxyacetone phosphate = quinolinate + phosphate + 2 H2O + H(+) [RHEA:25888]

Sub-pathway: nicotinate D-ribonucleotide from quinolinate
Step 1 of 1: nicotinate-nucleotide diphosphorylase (carboxylating) (EC 2.4.2.19). Genes: nadC (ESA94_11895, A0A4Q1CI76)
  nicotinate beta-D-ribonucleotide + CO2 + diphosphate = quinolinate + 5-phospho-alpha-D-ribose 1-diphosphate + 2 H(+) [RHEA:12733]

Sub-pathway: deamido-NAD(+) from nicotinate D-ribonucleotide
Step 1 of 1: nicotinate-nucleotide adenylyltransferase (EC 2.7.7.18). Genes: nadD (ESA94_09525, A0A4Q1CK31)
  nicotinate beta-D-ribonucleotide + ATP + H(+) = deamido-NAD(+) + diphosphate [RHEA:22860]

Sub-pathway: NAD(+) from deamido-NAD(+) (L-Gln route)
Step 1 of 1: NAD(+) synthase (glutamine-hydrolyzing) (EC 6.3.5.1). Genes: nadE (ESA94_11930, A0A4Q1CHR9)
  deamido-NAD(+) + L-glutamine + ATP + H2O = L-glutamate + AMP + diphosphate + NAD(+) + H(+) [RHEA:24384]
